Organism: Pseudomonas jinjuensis. Proteins placed by automatic annotation (unreviewed entries).

Sub-pathway: L-glutamate 5-semialdehyde from L-glutamate
Step 1 of 2: glutamate 5-kinase (EC 2.7.2.11). Genes: proB (SAMN05216193_11659, A0A1H0MM12)
  L-glutamate + ATP = L-glutamyl 5-phosphate + ADP [RHEA:14877]
Step 2 of 2: glutamate-5-semialdehyde dehydrogenase (EC 1.2.1.41). Genes: proA (SAMN05216193_10725, A0A1H0G2A4)
  L-glutamate 5-semialdehyde + phosphate + NADP(+) = L-glutamyl 5-phosphate + NADPH + H(+) [RHEA:19541]

Sub-pathway: L-proline from L-glutamate 5-semialdehyde
Step 1 of 1: pyrroline-5-carboxylate reductase (EC 1.5.1.2). Genes: proC (SAMN05216193_11026, A0A1H0IKS3)
  L-proline + NAD(+) = (S)-1-pyrroline-5-carboxylate + NADH + 2 H(+) [RHEA:14105]
  L-proline + NADP(+) = (S)-1-pyrroline-5-carboxylate + NADPH + 2 H(+) [RHEA:14109]

Pathway: L-proline biosynthesis (amino-acid biosynthesis) in Pseudomonas jinjuensis.
